A KEGG organism pathway
Organism: Metallosphaera cuprina (Prokaryotes > Archaea > Thermoproteota > Metallosphaera)
The steps and any description are KEGG's general ones. This genome's genes are matched to them by orthology.

Genes
- Mcup_0050: DNA polymerase sliding clamp subunit B [K04802]
- Mcup_0059: DNA polymerase sliding clamp subunit A [K04802]
- Mcup_0441: proliferating cell nuclear antigen [K04802]
- Mcup_1923: ATP-dependent DNA ligase [K10747; EC 6.5.1.1, 6.5.1.6, 6.5.1.7]

This pathway is Mismatch repair - Metallosphaera cuprina.
KEGG pathway mcn03430
Class: Genetic Information Processing > Replication and repair
